Protein modification > phosphorylation > protein serine/threonine phosphatase superfamily > PPM/PP2C Mn/Mg-dependent phosphatase families > clade F phosphatase
Cucumis sativus, MapMan bin assignment (MapMan store resource 536)

Identifier: 18.4.25.2.6
Parent bin: Protein modification > phosphorylation > protein serine/threonine phosphatase superfamily > PPM/PP2C Mn/Mg-dependent phosphatase families

Genes assigned to this bin (8):
csav3_3g022030 csav3_3g047510 csav3_4g009460 csav3_4g033570 csav3_4g036320 csav3_6g031110 csav3_6g052400 csav3_7g005840
